A KEGG organism pathway
Organism: Shewanella khirikhana (Prokaryotes > Bacteria > other Gammaproteobacteria > Shewanella)
The steps and any description are KEGG's general ones. This genome's genes are matched to them by orthology.

Reactions:
- 3-Chloro-2-methyldienelactone => 3-Chloro-2-methylmaleylacetate. 3-Chloro-2-methyldienelactone + H2O <=> 3-Chloro-2-methylmaleylacetate (R09220, EC 3.1.1.45). Catalysed by carboxymethylenebutenolidase: clcD (STH12_00147).
- 2-Chloro-5-methyl-cis-dienelactone => 2-Chloro-5-methylmaleylacetate. 2-Chloro-5-methyl-cis-dienelactone + H2O <=> 2-Chloro-5-methylmaleylacetate (R09222, EC 3.1.1.45). Catalysed by carboxymethylenebutenolidase: clcD.

Name of this pathway: Toluene degradation - Shewanella khirikhana
KEGG pathway skh00623
Class: Metabolism > Xenobiotics biodegradation and metabolism
